A KEGG organism pathway
Organism: Brevundimonas mediterranea (Prokaryotes > Bacteria > Alphaproteobacteria > Brevundimonas)
Derived from the reference map by orthology, which does not show that the pathway is active here.

Reactions:
UDP-N-acetyl-alpha-D-glucosamine => UDP-N-acetyl-3-(1-carboxyvinyl)-D-glucosamine. Phosphoenolpyruvate + UDP-N-acetyl-alpha-D-glucosamine <=> UDP-N-acetyl-3-(1-carboxyvinyl)-D-glucosamine + Orthophosphate (R00660, EC 2.5.1.7). Catalysed by UDP-N-acetylglucosamine 1-carboxyvinyltransferase: murA (GYM46_00780).
UDP-N-acetyl-3-(1-carboxyvinyl)-D-glucosamine => UDP-N-acetylmuramate. UDP-N-acetylmuramate + NAD+ <=> UDP-N-acetyl-3-(1-carboxyvinyl)-D-glucosamine + NADH + H+ (R03191, EC 1.3.1.98). Catalysed by UDP-N-acetylmuramate dehydrogenase: murB (GYM46_11690).
UDP-N-acetylmuramate => UDP-N-acetylmuramoyl-L-alanine. ATP + UDP-N-acetylmuramate + L-Alanine <=> ADP + Orthophosphate + UDP-N-acetylmuramoyl-L-alanine (R03193, EC 6.3.2.8). Catalysed by UDP-N-acetylmuramate--alanine ligase: GYM46_05035, GYM46_11680.
UDP-N-acetylmuramoyl-L-alanine => UDP-N-acetylmuramoyl-L-alanyl-D-glutamate. ATP + UDP-N-acetylmuramoyl-L-alanine + D-Glutamate <=> ADP + Orthophosphate + UDP-N-acetylmuramoyl-L-alanyl-D-glutamate (R02783, EC 6.3.2.9). Catalysed by UDP-N-acetylmuramoylalanine--D-glutamate ligase: GYM46_12165.
UDP-N-acetylmuramoyl-L-alanyl-gamma-D-glutamyl-L-lysine + D-Alanyl-D-alanine => UDPMurNAc(oyl-L-Ala-D-gamma-Glu-L-Lys-D-Ala-D-Ala). ATP + UDP-N-acetylmuramoyl-L-alanyl-gamma-D-glutamyl-L-lysine + D-Alanyl-D-alanine <=> ADP + Orthophosphate + UDPMurNAc(oyl-L-Ala-D-gamma-Glu-L-Lys-D-Ala-D-Ala) (R04573, EC 6.3.2.10). Catalysed by UDP-N-acetylmuramoyl-tripeptide--D-alanyl-D-alanine ligase: murF (GYM46_12155).
UDPMurNAc(oyl-L-Ala-D-gamma-Glu-L-Lys-D-Ala-D-Ala) + di-trans,poly-cis-Undecaprenyl phosphate => MurAc(oyl-L-Ala-D-gamma-Glu-L-Lys-D-Ala-D-Ala)-diphospho-undecaprenol. UDPMurNAc(oyl-L-Ala-D-gamma-Glu-L-Lys-D-Ala-D-Ala) + di-trans,poly-cis-Undecaprenyl phosphate <=> UMP + MurAc(oyl-L-Ala-D-gamma-Glu-L-Lys-D-Ala-D-Ala)-diphospho-undecaprenol (R05629, EC 2.7.8.13). Catalysed by phospho-N-acetylmuramoyl-pentapeptide-transferase: GYM46_12160.
MurAc(oyl-L-Ala-D-gamma-Glu-L-Lys-D-Ala-D-Ala)-diphospho-undecaprenol => Undecaprenyl-diphospho-N-acetylmuramoyl-(N-acetylglucosamine)-L-alanyl-gamma-D-glutamyl-L-lysyl-D-alanyl-D-alanine. MurAc(oyl-L-Ala-D-gamma-Glu-L-Lys-D-Ala-D-Ala)-diphospho-undecaprenol + UDP-N-acetyl-alpha-D-glucosamine <=> Undecaprenyl-diphospho-N-acetylmuramoyl-(N-acetylglucosamine)-L-alanyl-gamma-D-glutamyl-L-lysyl-D-alanyl-D-alanine + UDP (R05662, EC 2.4.1.227). Catalysed by UDP-N-acetylglucosamine--N-acetylmuramyl-(pentapeptide) pyrophosphoryl-undecaprenol N-acetylglucosamine transferase: murG (GYM46_03680).
UDP-N-acetylmuramoyl-L-alanyl-D-glutamate => UDP-N-acetylmuramoyl-L-alanyl-gamma-D-glutamyl-meso-2,6-diaminopimelate. ATP + UDP-N-acetylmuramoyl-L-alanyl-D-glutamate + meso-2,6-Diaminoheptanedioate <=> ADP + Orthophosphate + UDP-N-acetylmuramoyl-L-alanyl-gamma-D-glutamyl-meso-2,6-diaminopimelate (R02788, EC 6.3.2.13). Catalysed by UDP-N-acetylmuramoyl-L-alanyl-D-glutamate--2,6-diaminopimelate ligase: GYM46_12150.
UDP-N-acetylmuramoyl-L-alanyl-gamma-D-glutamyl-meso-2,6-diaminopimelate + D-Alanyl-D-alanine => UDP-N-acetylmuramoyl-L-alanyl-D-glutamyl-6-carboxy-L-lysyl-D-alanyl-D-alanine. ATP + UDP-N-acetylmuramoyl-L-alanyl-gamma-D-glutamyl-meso-2,6-diaminopimelate + D-Alanyl-D-alanine <=> ADP + Orthophosphate + UDP-N-acetylmuramoyl-L-alanyl-D-glutamyl-6-carboxy-L-lysyl-D-alanyl-D-alanine (R04617, EC 6.3.2.10). Catalysed by UDP-N-acetylmuramoyl-tripeptide--D-alanyl-D-alanine ligase: murF.
UDP-N-acetylmuramoyl-L-alanyl-D-glutamyl-6-carboxy-L-lysyl-D-alanyl-D-alanine + di-trans,poly-cis-Undecaprenyl phosphate => Undecaprenyl-diphospho-N-acetylmuramoyl-L-alanyl-D-glutamyl-meso-2,6-diaminopimeloyl-D-alanyl-D-alanine. UDP-N-acetylmuramoyl-L-alanyl-D-glutamyl-6-carboxy-L-lysyl-D-alanyl-D-alanine + di-trans,poly-cis-Undecaprenyl phosphate <=> UMP + Undecaprenyl-diphospho-N-acetylmuramoyl-L-alanyl-D-glutamyl-meso-2,6-diaminopimeloyl-D-alanyl-D-alanine (R05630, EC 2.7.8.13). Catalysed by phospho-N-acetylmuramoyl-pentapeptide-transferase: GYM46_12160.
Undecaprenyl-diphospho-N-acetylmuramoyl-L-alanyl-D-glutamyl-meso-2,6-diaminopimeloyl-D-alanyl-D-alanine => Undecaprenyl-diphospho-N-acetylmuramoyl-(N-acetylglucosamine)-L-alanyl-D-glutamyl-meso-2,6-diaminopimeloyl-D-alanyl-D-alanine. Undecaprenyl-diphospho-N-acetylmuramoyl-L-alanyl-D-glutamyl-meso-2,6-diaminopimeloyl-D-alanyl-D-alanine + UDP-N-acetyl-alpha-D-glucosamine <=> Undecaprenyl-diphospho-N-acetylmuramoyl-(N-acetylglucosamine)-L-alanyl-D-glutamyl-meso-2,6-diaminopimeloyl-D-alanyl-D-alanine + UDP (R05032, EC 2.4.1.227). Catalysed by UDP-N-acetylglucosamine--N-acetylmuramyl-(pentapeptide) pyrophosphoryl-undecaprenol N-acetylglucosamine transferase: murG.
UDP-N-acetyl-3-(1-carboxyvinyl)-D-glucosamine => UDP-N-acetylmuramate. UDP-N-acetylmuramate + NADP+ <=> UDP-N-acetyl-3-(1-carboxyvinyl)-D-glucosamine + NADPH + H+ (R03192, EC 1.3.1.98). Catalysed by UDP-N-acetylmuramate dehydrogenase: murB.
D-Alanine <=> D-Alanyl-D-alanine. ATP + 2 D-Alanine <=> ADP + Orthophosphate + D-Alanyl-D-alanine (R01150, EC 6.3.2.4). Catalysed by D-alanine-D-alanine ligase: GYM46_11700.
trans,trans-Farnesyl diphosphate => di-trans,poly-cis-Undecaprenyl diphosphate. trans,trans-Farnesyl diphosphate + 8 Isopentenyl diphosphate <=> di-trans,poly-cis-Undecaprenyl diphosphate + 8 Diphosphate (R06447, EC 2.5.1.31). Catalysed by undecaprenyl diphosphate synthase: uppS (GYM46_14800).
di-trans,poly-cis-Undecaprenyl diphosphate => di-trans,poly-cis-Undecaprenyl phosphate. di-trans,poly-cis-Undecaprenyl diphosphate + H2O <=> di-trans,poly-cis-Undecaprenyl phosphate + Orthophosphate (R05627, EC 3.6.1.27). Catalysed by undecaprenyl-diphosphatase: GYM46_05885; undecaprenyl-diphosphatase: GYM46_06695.

Other genes on the map:
mtgA (GYM46_07225): monofunctional biosynthetic peptidoglycan transglycosylase [K03814; EC 2.4.99.28]
GYM46_10150: PBP1A family penicillin-binding protein [K05366; EC 2.4.99.28, 3.4.16.4]
GYM46_13805: penicillin-binding protein 1A [K05366; EC 2.4.99.28, 3.4.16.4]
mrdA (GYM46_16605): penicillin-binding protein 2 [K05515; EC 3.4.16.4]
GYM46_12145: penicillin-binding protein 2 [K03587; EC 3.4.16.4]
GYM46_16405: M15 family metallopeptidase [K07260; EC 3.4.17.14]

This pathway is Peptidoglycan biosynthesis - Brevundimonas mediterranea.
KEGG pathway bmed00550
Class: Metabolism > Glycan biosynthesis and metabolism
